Thymidylate biosynthesis in Arcanobacterium haemolyticum DSM 20595

Genome GCF_000092365.1 (Actinomycetota); 4 of 7 orthologous groups present.

- NrdD, Anaerobic ribonucleoside-triphosphate reductase (COG1328; EC 1.1.98.6): ARCH_RS08580 (WP_013170875.1, 600 aa)
- Dcd, dCTP deaminase (COG0717; EC 3.5.4.13): ARCH_RS00745 (WP_013169408.1, 193 aa)
- ThyA, Thymidylate synthase (COG0207; EC 2.1.1.45): ARCH_RS02080 (WP_013169661.1, 266 aa)
- Tmk, Thymidylate kinase (COG0125; EC 2.7.4.9): ARCH_RS08560 (WP_013170871.1, 219 aa)
Not found in this genome: Dut (COG0756), Dut2 (COG4508), ThyX (COG1351)
